16bestgem Fragilariopsis cylindrus: photosynthesis light reactions
Organism: Fragilariopsis cylindrus
4 reactions and 20 genes.

reaction | equation | compartment | EC | gene rule | PMID
ferredoxin NADP reductase | NADP+ + H+ + 2 a reduced ferredoxin [iron-sulfur] cluster <=> 2 an oxidized ferredoxin [iron-sulfur] cluster + NADPH | extracellular | - | (FRACYDRAFT_205285) or (FRACYDRAFT_246190) or (FRACYDRAFT_275587 and FRACYDRAFT_208164 and FRACYDRAFT_164133) or (FRACYDRAFT_205285 and FRACYDRAFT_208164 and FRACYDRAFT_164133 and FRACYDRAFT_275587) or (FRACYDRAFT_246398) or (FRACYDRAFT_239394 and FRACYDRAFT_244957 and FRACYDRAFT_259880 and FRACYDRAFT_261011) or (FRACYDRAFT_205285 and FRACYDRAFT_246398 and FRACYDRAFT_275587 and FRACYDRAFT_208164 and FRACYDRAFT_164133) | -
photosystem I reaction center protein | hν [cytosol] + a reduced plastocyanin [cytosol] + an oxidized ferredoxin [iron-sulfur] cluster [extracellular] => an oxidized plastocyanin [cytosol] + a reduced ferredoxin [iron-sulfur] cluster [extracellular] | several | - | FRACYDRAFT_267711 | -
Q-cycle | a plastoquinol [cytosol] + 2 an oxidized plastocyanin [cytosol] + 2 H+ [extracellular] => a plastoquinone [cytosol] + 2 a reduced plastocyanin [cytosol] + 4 H+ [cytosol] | several | - | (FRACYDRAFT_268792) or (FRACYDRAFT_216240) or (FRACYDRAFT_271239) | -
photosystem II reaction center psb28 protein | hν [cytosol] + 2 a plastoquinone [cytosol] + 4 H+ [extracellular] + 2 H2O [cytosol] => 2 a plastoquinol [cytosol] + 4 H+ [cytosol] + dioxygen [cytosol] | several | - | (FRACYDRAFT_212328) or (FRACYDRAFT_268077) or (FRACYDRAFT_268077 and FRACYDRAFT_164441) or (FRACYDRAFT_151807) or (FRACYDRAFT_172395) or (FRACYDRAFT_223681) | -

Genes: FRACYDRAFT_205285, FRACYDRAFT_246190, FRACYDRAFT_275587, FRACYDRAFT_208164, FRACYDRAFT_164133, FRACYDRAFT_246398, FRACYDRAFT_239394, FRACYDRAFT_244957, FRACYDRAFT_259880, FRACYDRAFT_261011, FRACYDRAFT_268792, FRACYDRAFT_216240, FRACYDRAFT_271239, FRACYDRAFT_212328, FRACYDRAFT_268077, FRACYDRAFT_164441, FRACYDRAFT_151807, FRACYDRAFT_172395, FRACYDRAFT_223681, FRACYDRAFT_267711